# Brast07G141700 targets

Organism: Brachypodium stacei
Source: PlantRegMap
Method: promoter scan with the factor's binding motif, no further support

Genes with the motif in their promoter (292):
Brast01G006500 Brast01G026600 Brast01G034800 Brast01G034900 Brast01G035700 Brast01G049400 Brast01G086700 Brast01G114600 Brast01G141000 Brast01G143600 Brast01G143700 Brast01G150700 Brast01G152900 Brast01G159600 Brast01G199900 Brast01G204000 Brast01G206500 Brast01G209300 Brast01G233700 Brast01G244100 Brast01G245100 Brast01G250800 Brast01G272700 Brast01G279500 Brast01G287100
Brast01G288500 Brast01G293700 Brast01G325200 Brast01G332700 Brast01G353700 Brast01G354000 Brast01G385500 Brast01G395100 Brast01G404000 Brast01G405300 Brast01G405400 Brast01G405800 Brast01G410400 Brast02G016600 Brast02G044800 Brast02G045100 Brast02G049900 Brast02G058600 Brast02G094800 Brast02G099800 Brast02G119000 Brast02G123700 Brast02G129000 Brast02G130900 Brast02G182200
Brast02G183000 Brast02G183600 Brast02G192700 Brast02G192800 Brast02G208500 Brast02G209300 Brast02G236700 Brast02G241900 Brast02G262400 Brast02G270800 Brast02G271300 Brast02G299300 Brast02G302200 Brast02G304600 Brast02G310800 Brast02G320700 Brast02G340500 Brast02G347300 Brast02G350600 Brast02G359900 Brast02G367400 Brast02G375000 Brast02G376300 Brast02G383800 Brast02G392200
Brast03G005000 Brast03G014200 Brast03G017300 Brast03G049100 Brast03G064100 Brast03G090200 Brast03G108000 Brast03G110800 Brast03G111400 Brast03G120700 Brast03G123400 Brast03G130300 Brast03G160100 Brast03G165600 Brast03G165800 Brast03G179000 Brast03G191000 Brast03G205300 Brast03G291900 Brast04G005500 Brast04G044900 Brast04G054600 Brast04G103900 Brast04G113300 Brast04G122900
Brast04G143100 Brast04G175800 Brast04G178100 Brast04G188800 Brast04G190300 Brast04G200600 Brast04G204200 Brast04G208700 Brast04G226000 Brast04G230700 Brast04G275700 Brast04G278100 Brast04G287900 Brast04G290700 Brast04G301300 Brast04G301400 Brast04G307200 Brast04G338400 Brast05G000600 Brast05G015600 Brast05G016100 Brast05G024000 Brast05G045400 Brast05G049800 Brast05G080500
Brast05G094800 Brast05G112300 Brast05G125200 Brast05G132700 Brast05G152000 Brast05G154200 Brast05G168700 Brast05G181900 Brast05G182800 Brast05G205500 Brast05G219000 Brast05G224600 Brast05G228000 Brast05G229800 Brast05G230800 Brast05G237200 Brast05G242500 Brast05G270000 Brast05G270100 Brast05G270800 Brast05G289100 Brast05G289500 Brast05G289600 Brast06G015600 Brast06G017400
Brast06G021300 Brast06G024100 Brast06G033800 Brast06G042700 Brast06G054000 Brast06G056100 Brast06G058600 Brast06G071300 Brast06G093000 Brast06G097000 Brast06G102600 Brast06G126600 Brast06G139400 Brast06G167000 Brast06G167100 Brast06G177900 Brast06G189400 Brast06G194900 Brast06G210200 Brast06G218200 Brast06G219600 Brast06G238800 Brast06G242400 Brast06G246800 Brast07G004700
Brast07G017400 Brast07G020300 Brast07G025600 Brast07G045200 Brast07G096400 Brast07G134400 Brast07G136100 Brast07G138100 Brast07G140300 Brast07G142300 Brast07G155500 Brast07G169800 Brast07G181400 Brast07G181500 Brast07G188600 Brast07G189900 Brast07G193100 Brast07G203800 Brast07G211300 Brast07G225500 Brast07G228400 Brast08G002400 Brast08G007900 Brast08G012000 Brast08G012500
Brast08G017200 Brast08G021800 Brast08G023600 Brast08G023700 Brast08G025500 Brast08G053300 Brast08G053400 Brast08G065700 Brast08G075500 Brast08G077900 Brast08G088600 Brast08G091700 Brast08G093400 Brast08G100800 Brast08G100900 Brast08G119500 Brast08G142600 Brast08G145000 Brast08G160400 Brast08G161400 Brast08G169400 Brast08G170900 Brast08G171800 Brast08G177500 Brast08G197100
Brast08G218800 Brast08G221400 Brast08G231100 Brast08G248100 Brast09G015000 Brast09G034300 Brast09G035100 Brast09G039800 Brast09G045200 Brast09G045500 Brast09G047900 Brast09G050600 Brast09G068100 Brast09G084900 Brast09G085000 Brast09G101100 Brast09G117200 Brast09G142800 Brast09G143500 Brast09G144000 Brast09G148900 Brast09G150100 Brast09G150200 Brast09G164700 Brast09G168100
Brast09G171200 Brast09G188100 Brast09G215200 Brast09G225800 Brast09G232200 Brast09G246100 Brast09G247200 Brast09G254500 Brast09G254800 Brast09G256800 Brast09G267900 Brast10G003100 Brast10G010800 Brast10G011200 Brast10G014500 Brast10G017700 Brast10G019000 Brast10G020900 Brast10G021000 Brast10G022700 Brast10G025000 Brast10G029300 Brast10G036300 Brast10G055500 Brast10G063600
Brast10G071300 Brast10G071400 Brast10G072900 Brast10G082700 Brast10G089800 Brast10G092900 Brast10G097500 Brast10G103000 Brast10G117400 Brast10G120400 Brast10G131100 Brast10G136100 Brast10G139900 Brast10G157100 Brast10G168300 Brast10G181200 Brast10G194900
